A KEGG organism pathway
Organism: Campylobacter showae (Prokaryotes > Bacteria > Campylobacterota > Campylobacter)
Genes are placed on KEGG's reference pathway by orthology. The organism may not use every step.

Reactions
  L-Tyrosine => L-Tyrosyl-tRNA(Tyr). ATP + L-Tyrosine + tRNA(Tyr) <=> AMP + Diphosphate + L-Tyrosyl-tRNA(Tyr) (R02918, EC 6.1.1.1). Catalysed by tyrosyl-tRNA synthetase: tyrS (CSHOW_0625).
  L-Alanine => L-Alanyl-tRNA. ATP + L-Alanine + tRNA(Ala) <=> AMP + Diphosphate + L-Alanyl-tRNA (R03038, EC 6.1.1.7). Catalysed by alanyl-tRNA synthetase: alaS (CSHOW_0731).
  L-Arginine => L-Arginyl-tRNA(Arg). ATP + L-Arginine + tRNA(Arg) <=> AMP + Diphosphate + L-Arginyl-tRNA(Arg) (R03646, EC 6.1.1.19). Catalysed by arginyl-tRNA synthetase: argS (CSHOW_1601).
  L-Asparaginyl-tRNA(Asn) => L-Aspartyl-tRNA(Asn). L-Asparaginyl-tRNA(Asn) + L-Glutamate + Orthophosphate + ADP <=> L-Aspartyl-tRNA(Asn) + L-Glutamine + ATP + H2O (R04212, EC 6.3.5.6). Catalysed by aspartyl-tRNA(Asn)/glutamyl-tRNA(Gln) amidotransferase subunit A: gatA (CSHOW_0822); aspartyl-tRNA(Asn)/glutamyl-tRNA(Gln) amidotransferase subunit B: gatB (CSHOW_1105); aspartyl-tRNA(Asn)/glutamyl-tRNA(Gln) amidotransferase subunit C: gatC (CSHOW_0529).
  L-Cysteine => L-Cysteinyl-tRNA(Cys). ATP + L-Cysteine + tRNA(Cys) <=> AMP + Diphosphate + L-Cysteinyl-tRNA(Cys) (R03650, EC 6.1.1.16). Catalysed by cysteinyl-tRNA synthetase: cysS (CSHOW_0961).
  Glutaminyl-tRNA => L-Glutamyl-tRNA(Gln). Glutaminyl-tRNA + L-Glutamate + Orthophosphate + ADP <=> L-Glutamyl-tRNA(Gln) + L-Glutamine + ATP + H2O (R03905, EC 6.3.5.7). Catalysed by aspartyl-tRNA(Asn)/glutamyl-tRNA(Gln) amidotransferase subunit A: gatA; aspartyl-tRNA(Asn)/glutamyl-tRNA(Gln) amidotransferase subunit B: gatB; aspartyl-tRNA(Asn)/glutamyl-tRNA(Gln) amidotransferase subunit C: gatC.
  Glycine => Glycyl-tRNA(Gly). ATP + Glycine + tRNA(Gly) <=> AMP + Diphosphate + Glycyl-tRNA(Gly) (R03654, EC 6.1.1.14). Catalysed by glycyl-tRNA synthetase alpha chain: glyQ (CSHOW_0710); glycyl-tRNA synthetase beta chain: glyS (CSHOW_0856).
  L-Histidine => L-Histidyl-tRNA(His). ATP + L-Histidine + tRNA(His) <=> AMP + Diphosphate + L-Histidyl-tRNA(His) (R03655, EC 6.1.1.21). Catalysed by histidyl-tRNA synthetase: hisZ (CSHOW_1745), hisS (CSHOW_1008).
  L-Isoleucine => L-Isoleucyl-tRNA(Ile). ATP + L-Isoleucine + tRNA(Ile) <=> AMP + Diphosphate + L-Isoleucyl-tRNA(Ile) (R03656, EC 6.1.1.5). Catalysed by isoleucyl-tRNA synthetase: ileS (CSHOW_0823).
  L-Leucine => L-Leucyl-tRNA. ATP + L-Leucine + tRNA(Leu) <=> AMP + Diphosphate + L-Leucyl-tRNA (R03657, EC 6.1.1.4). Catalysed by leucyl-tRNA synthetase: leuS (CSHOW_1286).
  L-Lysine => L-Lysyl-tRNA. ATP + L-Lysine + tRNA(Lys) <=> AMP + Diphosphate + L-Lysyl-tRNA (R03658, EC 6.1.1.6). Catalysed by lysyl-tRNA synthetase, class II: lysS (CSHOW_0533).
  L-Methionine => L-Methionyl-tRNA. ATP + L-Methionine + tRNA(Met) <=> AMP + Diphosphate + L-Methionyl-tRNA (R03659, EC 6.1.1.10). Catalysed by methionyl-tRNA synthetase: metS (CSHOW_0656).
  L-Methionyl-tRNA + 10-Formyltetrahydrofolate <=> Tetrahydrofolate + N-Formylmethionyl-tRNA (R03940, EC 2.1.2.9). Catalysed by methionyl-tRNA formyltransferase: fmt (CSHOW_0350).
  L-Phenylalanine => L-Phenylalanyl-tRNA(Phe). ATP + L-Phenylalanine + tRNA(Phe) <=> AMP + Diphosphate + L-Phenylalanyl-tRNA(Phe) (R03660, EC 6.1.1.20). Catalysed by phenylalanyl-tRNA synthetase alpha chain: pheS (CSHOW_0580); phenylalanyl-tRNA synthetase beta chain: pheT (CSHOW_0581).
  L-Proline => L-Prolyl-tRNA(Pro). ATP + L-Proline + tRNA(Pro) <=> AMP + Diphosphate + L-Prolyl-tRNA(Pro) (R03661, EC 6.1.1.15). Catalysed by prolyl-tRNA synthetase: proS (CSHOW_1135).
  L-Serine => L-Seryl-tRNA(Ser). ATP + L-Serine + tRNA(Ser) <=> AMP + Diphosphate + L-Seryl-tRNA(Ser) (R03662, EC 6.1.1.11). Catalysed by seryl-tRNA synthetase: serS (CSHOW_1501).
  L-Threonine => L-Threonyl-tRNA(Thr). ATP + L-Threonine + tRNA(Thr) <=> AMP + Diphosphate + L-Threonyl-tRNA(Thr) (R03663, EC 6.1.1.3). Catalysed by threonyl-tRNA synthetase: thrS (CSHOW_0069).
  L-Tryptophan => L-Tryptophanyl-tRNA(Trp). ATP + L-Tryptophan + tRNA(Trp) <=> AMP + Diphosphate + L-Tryptophanyl-tRNA(Trp) (R03664, EC 6.1.1.2). Catalysed by tryptophanyl-tRNA synthetase: trpS (CSHOW_1499).
  L-Valine => L-Valyl-tRNA(Val). ATP + L-Valine + tRNA(Val) <=> AMP + Diphosphate + L-Valyl-tRNA(Val) (R03665, EC 6.1.1.9). Catalysed by valyl-tRNA synthetase: valS (CSHOW_0917).
  L-Aspartate => L-Aspartyl-tRNA(Asp). tRNA(Asp) + L-Aspartate + ATP <=> L-Aspartyl-tRNA(Asp) + Diphosphate + AMP (R05577, EC 6.1.1.12). Catalysed by aspartyl-tRNA synthetase: aspS (CSHOW_0633).
  L-Glutamate => L-Glutamyl-tRNA(Glu). tRNA(Glu) + L-Glutamate + ATP <=> L-Glutamyl-tRNA(Glu) + Diphosphate + AMP (R05578, EC 6.1.1.17). Catalysed by glutamyl-tRNA synthetase: gltX2 (CSHOW_1813), gltX1 (CSHOW_0649).
  L-Serine => L-Seryl-tRNA(Sec). ATP + L-Serine + tRNA(Sec) <=> AMP + Diphosphate + L-Seryl-tRNA(Sec) (R08218, EC 6.1.1.11). Catalysed by seryl-tRNA synthetase: serS.
  L-Seryl-tRNA(Sec) => L-Selenocysteinyl-tRNA(Sec). L-Seryl-tRNA(Sec) + Selenophosphoric acid <=> L-Selenocysteinyl-tRNA(Sec) + Orthophosphate (R08219, EC 2.9.1.1). Catalysed by L-seryl-tRNA(Ser) seleniumtransferase: selA (CSHOW_1805).

Other genes on the map
  CSHOW_0038: tRNA-Ala [K14218]
  CSHOW_1317: tRNA-Ala [K14218]
  CSHOW_1371: tRNA-Ala [K14218]
  CSHOW_1902: tRNA-Ala [K14218]
  CSHOW_0513: tRNA-Arg [K14219]
  CSHOW_1021: tRNA-Arg [K14219]
  CSHOW_0167: tRNA-Arg [K14219]
  CSHOW_0168: tRNA-Arg [K14219]
  CSHOW_0432: tRNA-Asn [K14220]
  CSHOW_0695: tRNA-Asp [K14221]
  CSHOW_0698: tRNA-Asp [K14221]
  CSHOW_0041: tRNA-Cys [K14222]
  CSHOW_1078: tRNA-Gln [K14223]
  CSHOW_0808: tRNA-Gln [K14223]
  CSHOW_0161: tRNA-Glu [K14224]
  CSHOW_0693: tRNA-Glu [K14224]
  CSHOW_0700: tRNA-Glu [K14224]
  CSHOW_0039: tRNA-Gly [K14225]
  CSHOW_1013: tRNA-Gly [K14225]
  CSHOW_0496: tRNA-Gly [K14225]
  CSHOW_0166: tRNA-His [K14226]
  CSHOW_1318: tRNA-Ile [K14227]
  CSHOW_1372: tRNA-Ile [K14227]
  CSHOW_1903: tRNA-Ile [K14227]
  CSHOW_0040: tRNA-Leu [K14228]
  CSHOW_0169: tRNA-Leu [K14228]
  CSHOW_0562: tRNA-Leu [K14228]
  CSHOW_0871: tRNA-Leu [K14228]
  CSHOW_0694: tRNA-Lys [K14229]
  CSHOW_0697: tRNA-Lys [K14229]
  CSHOW_0701: tRNA-Lys [K14229]
  CSHOW_0201: tRNA-Met [K14230]
  CSHOW_0614: tRNA-Met [K14230]
  CSHOW_1077: tRNA-Met [K14230]
  CSHOW_1648: tRNA-Phe [K14231]
  CSHOW_0165: tRNA-Pro [K14232]
  CSHOW_1488: tRNA-Ser [K14233]
  CSHOW_1942: tRNA-Ser [K14233]
  CSHOW_0042: tRNA-Ser [K14233]
  CSHOW_0494: tRNA-Thr [K14234]
  CSHOW_0497: tRNA-Thr [K14234]
  CSHOW_0500: tRNA-Trp [K14235]
  CSHOW_0495: tRNA-Tyr [K14236]
  CSHOW_0070: tRNA-Val [K14237]
  CSHOW_0696: tRNA-Val [K14237]
  CSHOW_0699: tRNA-Val [K14237]

The pathway described above: Aminoacyl-tRNA biosynthesis - Campylobacter showae
KEGG pathway csho00970
Class: Genetic Information Processing > Translation
